Phosphate and sulfur in Bacillus litoralis C44
Subsystem of EMBL GEMs Bacillus litoralis C44, a genome-scale metabolic model of Bacillus litoralis C44. It holds 8 reactions and 3 genes.
The model file names no subsystems; reactions are grouped by the subsystem or pathway that their identifiers have in BiGG, VMH, KEGG or MetaCyc, so a group may be only a fragment of its pathway.

reaction | equation | compartment | EC | gene rule | PMID
FDMO1: FMN dependent monooxygenase  ethanesulfonate | O2 + Ethanesulfonate + Flavin mononucleotide reduced → Acetaldehyde + FMN + H+ + H2O + Sulfite | cytosol | - | WP_066332821.1 | -
SULR_1: Sulfite reductase  NADPH2 | 4 H+ + 3 NADPH + Sulfite → 3 H2O + Hydrogen sulfide + 3 NADP+ | cytosol | 1.8.1.2 | WP_066325579.1 or WP_066325581.1 | -
FDMO_1: FmnRD dependent monooxygenase  methanesulfonate | Methanesulfonate + O2 + Flavin mononucleotide reduced → Formaldehyde + FMN + H+ + H2O + Sulfite | cytosol | - | WP_066332821.1 | -
FDMO2_1: FMN dependent monooxygenase  butanesulfonate | O2 + Butanesulfonate + Flavin mononucleotide reduced → Butanal + FMN + H+ + H2O + Sulfite | cytosol | - | WP_066332821.1 | -
FDMO3_1: FMN dependent monooxygenase  hexanesulfonate | O2 + Flavin mononucleotide reduced + Hexanesulfonate → FMN + H+ + H2O + Sulfite + Hexanal | cytosol | - | WP_066332821.1 | -
FDMO4_1: FMN dependent monooxygenase  taurine | O2 + Taurine + Flavin mononucleotide reduced → FMN + H+ + H2O + Sulfite + Aminoacetaldehyde | cytosol | - | WP_066332821.1 | -
FDMO5_1: FMN dependent monooxygenase  sulfoacetate | O2 + Flavin mononucleotide reduced + Sulfoacetate → FMN + Glyoxylate + H+ + H2O + Sulfite | cytosol | - | WP_066332821.1 | -
FDMO6_1: FMN dependent monooxygenase  isethionate | O2 + Flavin mononucleotide reduced + Isethionate → FMN + Glycolaldehyde + H+ + H2O + Sulfite | cytosol | - | WP_066332821.1 | -